A6K0M0
Organism: Rattus norvegicus (translated from human by orthology)
Identifier: A6K0M0

Regulation collected from pathway and interaction resources:
Creb1 (Cyclic AMP-responsive element-binding protein 1) activates A6K0M0 [SPIKE; PMID 20864035]
Signalling regulators without a cited paper, each activates A6K0M0: Casp3 [KEGG]
Tp53 (Cellular tumor antigen p53) induces transcription of A6K0M0 [ExTRI, NTNU.Curated; PMID 16897187, 21522185]
A0A0G2JSI8 regulates transcription of A6K0M0 [HTRIdb; PMID 20610535]
E2f4 regulates transcription of A6K0M0 [HTRIdb; PMID 17531812]
Binding partners, no direction known: Ptn [HPRD, SPIKE; PMID 16169070, 16713569]